Organism: Triticum turgidum
Source: MapMan bin assignment (PLAZA 5.0)

Component Clp1 (2):
TRITD6Av1G084390 TRITD6Bv1G089070

Component Pcf11 (4):
TRITD4Bv1G002580, TRITD7Bv1G095840, TRITD4Av1G202640, TRITD7Av1G145350

MapMan bin: RNA processing > RNA 3'-end processing > mRNA polyadenylation > Cleavage Factor II (CF-IIm) complex
Identifier: 16.3.1.5
Parent bin: RNA processing > RNA 3'-end processing > mRNA polyadenylation
Child terms with annotated genes: RNA processing > RNA 3'-end processing > mRNA polyadenylation > Cleavage Factor II (CF-IIm) complex > component Clp1 (2); RNA processing > RNA 3'-end processing > mRNA polyadenylation > Cleavage Factor II (CF-IIm) complex > component Pcf11 (4)
